One subsystem of AGORA2 Anaerostipes sp 3 2 56FAA, a genome-scale metabolic model of Anaerostipes sp 3 2 56FAA, version 2.01: 33 reactions and 58 genes.

reaction | equation | compartment | EC | gene rule | PMID
6-phospho-beta-glucosidase | H2O + Salicin 6-phosphate → 2-(Hydroxymethyl)phenol + D-Glucose 6-phosphate | cytosol | 3.2.1.86 | 665937.3.peg.2041 and 665937.3.peg.2042 and 665937.3.peg.2043 | -
alpha-D-Glucose 6-phosphate ketol-isomerase | D-Glucose 6-phosphate ⇌ beta-D-glucose 6-phosphate | cytosol | 5.3.1.9 | 665937.3.peg.2140 | -
beta-D-Glucose 6-phosphate ketol-isomerase | beta-D-glucose 6-phosphate ⇌ D-Fructose 6-phosphate | cytosol | 5.3.1.9 | 665937.3.peg.2140 | -
Phosphofructokinase | ATP + D-Fructose 6-phosphate → ADP + D-Fructose 1,6-bisphosphate + H+ | cytosol | 2.7.1.11 | 665937.3.2878_22.peg | -
Fructose-Bisphosphate Aldolase | D-Fructose 1,6-bisphosphate ⇌ Dihydroxyacetone phosphate + Glyceraldehyde 3-phosphate | cytosol | 4.1.2.13 | 665937.3.1144_5.peg or 665937.3.1942_5.peg or 665937.3.2956_5.peg or 665937.3.30_5.peg or 665937.3.3102_5.peg or 665937.3.3105_5.peg or 665937.3.455_5.peg or 665937.3.456_5.peg | -
Triose-Phosphate Isomerase | Dihydroxyacetone phosphate ⇌ Glyceraldehyde 3-phosphate | cytosol | 5.3.1.1 | 665937.3.1940_45.peg or 665937.3.3104_45.peg or 665937.3.3355_45.peg | -
Glyceraldehyde-3-Phosphate Dehydrogenase | Glyceraldehyde 3-phosphate + NAD+ + phosphate ⇌ 3-Phospho-D-glyceroyl phosphate + H+ + NADH | cytosol | 1.2.1.12, 1.2.1.59 | 665937.3.3353_11.peg | -
Acylphosphatase | 3-Phospho-D-glyceroyl phosphate + H2O → 3-Phospho-D-glycerate + H+ + phosphate | cytosol | 3.6.1.7 | 665937.3.peg.2326 | -
Phosphoglycerate Kinase | 3-Phospho-D-glycerate + ATP ⇌ 3-Phospho-D-glyceroyl phosphate + ADP | cytosol | 2.7.2.3 | 665937.3.3354_30.peg | -
Phosphoglycerate Mutase | D-Glycerate 2-phosphate ⇌ 3-Phospho-D-glycerate | cytosol | 5.4.2.1, 5.4.2.11, 5.4.2.12 | 665937.3.1326_33.peg or 665937.3.3358_34.peg | -
Fructose-Bisphosphatase | D-Fructose 1,6-bisphosphate + H2O → D-Fructose 6-phosphate + phosphate | cytosol | 3.1.3.11 | 665937.3.2675_9.peg | -
Pyrophosphate--fructose 6-phosphate 1-phosphotransferase, beta subunit (EC 2.7.1.90) | D-Fructose 6-phosphate + Diphosphate → D-Fructose 1,6-bisphosphate + H+ + phosphate | cytosol | 2.7.1.90 | 665937.3.725_26.peg | -
Glucose-6-Phosphate Isomerase | D-Glucose 6-phosphate ⇌ D-Fructose 6-phosphate | cytosol | 5.3.1.9 | 665937.3.2140_27.peg | -
phosphoglucomutase | beta D-Glucose 1-phosphate ⇌ beta-D-glucose 6-phosphate | cytosol | 5.4.2.2 | 665937.3.peg.1138 or 665937.3.peg.1590 | -
Salicin 6 phosphate glucohydrolase | H2O + Salicin 6-phosphate → 2-(Hydroxymethyl)phenol + beta-D-glucose 6-phosphate | cytosol | 3.2.1.86 | 665937.3.peg.2041 and 665937.3.peg.2042 and 665937.3.peg.2043 | -
Arbutin 6-phosphate glucohydrolase | Arbutin 6-phosphate + H2O → D-Glucose 6-phosphate + Hydroquinone | cytosol | 3.2.1.86 | 665937.3.peg.2041 and 665937.3.peg.2042 and 665937.3.peg.2043 | -
Arbutin 6-phosphate glucohydrolase | Arbutin 6-phosphate + H2O → beta-D-glucose 6-phosphate + Hydroquinone | cytosol | 3.2.1.86 | 665937.3.peg.2041 and 665937.3.peg.2042 and 665937.3.peg.2043 | -
alcohol dehydrogenase (ethanol) | Ethanol + NAD+ ⇌ Acetaldehyde + H+ + NADH | cytosol | 1.1.1.1, 1.1.1.71 | 665937.3.peg.1145 or 665937.3.peg.1362 or 665937.3.peg.2562 or 665937.3.peg.2960 or 665937.3.peg.3312 or 665937.3.peg.3447 or 665937.3.peg.350 or 665937.3.peg.375 or 665937.3.peg.397 | -
Aldehyde Dehydrogenase (Acetaldehyde, NAD) | Acetaldehyde + H2O + NAD+ → Acetate + 2 H+ + NADH | cytosol | 1.2.1.3, 1.2.1.5 | 665937.3.peg.1268 and 665937.3.peg.1269 | -
aldehyde dehydrogenase D glyceraldehyde NAD | D-Glyceraldehyde + H2O + NAD+ → D-glycerate + 2 H+ + NADH | cytosol | - | 665937.3.peg.1268 and 665937.3.peg.1269 | -
6-phospho-beta-glucosidase | 6-Phospho-beta-D-glucosyl-(1,4)-D-glucose + H2O → D-Glucose 6-phosphate + D-glucose | cytosol | 3.2.1.86 | 665937.3.peg.2041 and 665937.3.peg.2042 and 665937.3.peg.2043 | -
aldose 1-epimerase (glucose), reversible | beta D-glucose ⇌ D-glucose | cytosol | 5.1.3.3 | 665937.3.peg.129 | -
Hexokinase (D-Glucose:ATP) | ATP + D-glucose → ADP + D-Glucose 6-phosphate + H+ | cytosol | 2.7.1.1, 2.7.1.2 | 665937.3.peg.3151 | -
Enolase | D-Glycerate 2-phosphate ⇌ H2O + Phosphoenolpyruvate | cytosol | 4.2.1.11 | 665937.3.3359_3.peg or 665937.3.979_3.peg | -
Pyruvate Kinase | ADP + H+ + Phosphoenolpyruvate → ATP + Pyruvate | cytosol | 2.7.1.40 | 665937.3.2316_36.peg | -
L-Lactate Dehydrogenase | L-lactate + NAD+ ⇌ H+ + NADH + Pyruvate | cytosol | 1.1.1.27 | 665937.3.peg.1226 or 665937.3.peg.1480 or 665937.3.peg.2603 | -
Pyruvate,phosphate dikinase. | ATP + phosphate + Pyruvate → AMP + H+ + Phosphoenolpyruvate + Diphosphate | cytosol | 2.7.9.1 | 665937.3.peg.1 | -
fructose-1-phosphate kinase | ATP + D-Fructose 1-phosphate → ADP + D-Fructose 1,6-bisphosphate + H+ | cytosol | 2.7.1.56 | (665937.3.peg.145 and 665937.3.peg.146) or 665937.3.peg.2166 or (665937.3.peg.2545 and 665937.3.peg.2546) or (665937.3.peg.426 and 665937.3.peg.427) | -
glucose-1-phosphate adenylyltransferase | ATP + D-Glucose 1-phosphate + H+ → ADP alpha-D-glucoside(2-) + Diphosphate | cytosol | 2.7.7.27 | 665937.3.peg.2345 and 665937.3.peg.2346 | -
ATPD-glucose 6-phosphotransferase | ATP + beta D-glucose → ADP + beta-D-glucose 6-phosphate + H+ | cytosol | 2.7.1.1 | 665937.3.peg.3151 | -
pyruvate dehydrogenase (dihydrolipoamide) reversible | S-Acetyldihydrolipoamide + CoA ⇌ Acetyl-CoA + dihydrolipoamide | cytosol | 2.3.1.12 | - | -
pyruvate dehydrogenase (dihydrolipoamide dehydrogenase) | dihydrolipoamide + NAD+ → H+ + lipoamide + NADH | cytosol | 1.8.1.4 | 665937.3.peg.3261 | -
Phosphofructokinase | ATP + D-Tagatose 6-phosphate → ADP + H+ + D-Tagatose 1,6-biphosphate | cytosol | 2.7.1.11 | (665937.3.peg.145 and 665937.3.peg.146 and 665937.3.peg.2166) or (665937.3.peg.146 and 665937.3.peg.2545 and 665937.3.peg.2546) or (665937.3.peg.146 and 665937.3.peg.426 and 665937.3.peg.427) or 665937.3.peg.2878 or 665937.3.peg.725 | -

Genes: 665937.3.peg.2041, 665937.3.peg.2042, 665937.3.peg.2043, 665937.3.peg.2326, 665937.3.peg.1145, 665937.3.peg.1362, 665937.3.peg.2562, 665937.3.peg.2960, 665937.3.peg.3312, 665937.3.peg.3447, 665937.3.peg.350, 665937.3.peg.375, 665937.3.peg.397, 665937.3.peg.1268, 665937.3.peg.1269, 665937.3.3359_3.peg, 665937.3.979_3.peg, 665937.3.1144_5.peg, 665937.3.1942_5.peg, 665937.3.2956_5.peg, 665937.3.30_5.peg, 665937.3.3102_5.peg, 665937.3.3105_5.peg, 665937.3.455_5.peg, 665937.3.456_5.peg, 665937.3.2675_9.peg, 665937.3.peg.145, 665937.3.peg.146, 665937.3.peg.2166, 665937.3.peg.2545, 665937.3.peg.2546, 665937.3.peg.426, 665937.3.peg.427, 665937.3.peg.2140, 665937.3.peg.129, 665937.3.3353_11.peg, 665937.3.peg.2345, 665937.3.peg.2346, 665937.3.peg.3151, 665937.3.peg.1226, 665937.3.peg.1480, 665937.3.peg.2603, 665937.3.peg.3261, 665937.3.2878_22.peg, 665937.3.725_26.peg, 665937.3.peg.2878, 665937.3.peg.725, 665937.3.2140_27.peg, 665937.3.3354_30.peg, 665937.3.1326_33.peg, 665937.3.3358_34.peg, 665937.3.peg.1138, 665937.3.peg.1590, 665937.3.peg.1, 665937.3.2316_36.peg, 665937.3.1940_45.peg, 665937.3.3104_45.peg, 665937.3.3355_45.peg

Subsystem: Glycolysis/gluconeogenesis